Guanine degradation in Caballeronia humi

Class: Purine metabolism. Proteins placed by automatic annotation (unreviewed entries).

Sub-pathway: xanthine from guanine
Step 1 of 1: guanine deaminase (EC 3.5.4.3). Genes: AWB65_00043 (A0A158EPQ0)
  guanine + H2O + H(+) = xanthine + NH4(+) [RHEA:14665]
